# Glutathione S-transferase omega-2 (Gsto2, UniProt Q8K2Q2)

Organism: Mus musculus
EC: 2.5.1.18; 1.8.5.1; 1.20.4.2
Copies in the complex: 2

## Function
Exhibits glutathione-dependent thiol transferase activity. Has high dehydroascorbate reductase activity and may contribute to the recycling of ascorbic acid. Participates in the biotransformation of inorganic arsenic and reduces monomethylarsonic acid (MMA).

## Reactions catalysed
Bromomethane + Glutathione => Hydrogen bromide + S-(methyl)glutathione
Hepatotoxins + Glutathione => R-S-Glutathione